Organism: Vagococcus teuberi. Proteins placed by automatic annotation (unreviewed entries).

Sub-pathway: S-methyl-5-thio-alpha-D-ribose 1-phosphate from S-methyl-5'-thioadenosine (hydrolase route)
Step 1 of 2: adenosylhomocysteine nucleosidase (EC 3.2.2.9); methylthioadenosine nucleosidase (EC 3.2.2.16). Genes: mtnN (BHY08_06940, A0A1J0A6P9)
  S-methyl-5'-thioadenosine + H2O = 5-(methylsulfanyl)-D-ribose + adenine [RHEA:13617]
  S-adenosyl-L-homocysteine + H2O = S-(5-deoxy-D-ribos-5-yl)-L-homocysteine + adenine [RHEA:17805]
  5'-deoxyadenosine + H2O = 5-deoxy-D-ribose + adenine [RHEA:29859]

Not placed at a step:
Other members. Genes: BHY08_01365 (A0A1J0A8C0)

Pathway: L-methionine biosynthesis via salvage pathway (amino-acid biosynthesis) in Vagococcus teuberi.
